MapMan bin: Coenzyme metabolism > iron-sulfur cluster assembly machinery > mitochondrial ISC system > transfer phase > assembly factor (INDL)
Species: Beta vulgaris subsp. vulgaris
Database: MapMan bin assignment (MapMan store resource 534)
Identifier: 7.11.2.2.3
Parent bin: Coenzyme metabolism > iron-sulfur cluster assembly machinery > mitochondrial ISC system > transfer phase

Genes assigned to this bin (1):
- bv5_120560_xtdo
